MapMan bin: Vesicle trafficking > endocytic trafficking > ESCRT-mediated sorting > ESCRT-III complex > associated component VPS60
Species: Pisum sativum
Database: MapMan bin assignment (PLAZA 5.0)
Identifier: 22.4.1.3.6
Parent bin: Vesicle trafficking > endocytic trafficking > ESCRT-mediated sorting > ESCRT-III complex

Genes assigned to this bin (1):
- Psat6g171920
